Glycogen biosynthesis in Lentzea fradiae

Class: Glycan biosynthesis. Proteins placed by automatic annotation (unreviewed entries).

Member: glucose-1-phosphate adenylyltransferase (EC 2.7.7.27). Genes: glgC (SAMN05216553_11188, A0A1G7WW27)
  alpha-D-glucose 1-phosphate + ATP + H(+) = ADP-alpha-D-glucose + diphosphate [RHEA:12120]
Member: maltokinase (EC 2.7.1.175). Genes: SAMN05216553_107455 (A0A1G7TT63), SAMN05216553_109358 (A0A1G7VRN2)
  D-maltose + ATP = alpha-maltose 1-phosphate + ADP + H(+) [RHEA:31915]
Other members. Genes: glgB (SAMN05216553_107456, A0A1G7TVG0)
